Organism: Gallus gallus

Inferred computationally, by protein orthology, from the curated human pathway; names of forms and residue numbers follow that pathway's proteins.

Steps in order:

1. Binding of TFIIE to the growing preinitiation complex
Equation: TFIIE + pol II promoter:TFIID:TFIIA:TFIIB:Pol II:TFIIF complex -> pol II promoter:TFIID:TFIIA:TFIIB:Pol II:TFIIF:TFIIE complex
Compartment: nucleoplasm
Where:
  TFIIE = complex of GTF2E1, GTF2E2 (RCJMB04_27j8)
  pol II promoter:TFIID:TFIIA:TFIIB:Pol II:TFIIF complex = complex of RNA Polymerase II (unphosphorylated):TFIIF complex, pol II promoter:TFIID:TFIIA:TFIIB complex
  RNA Polymerase II (unphosphorylated):TFIIF complex = complex of RNA Polymerase II holoenzyme complex (unphosphorylated), TFIIF
  RNA Polymerase II holoenzyme complex (unphosphorylated) = complex of POLR2I, POLR2B, POLR2F, Ghost homologue of POLR2K, POLR2C, POLR2E, POLR2L, Ghost homologue of POLR2A, POLR2D, Ghost homologue of POLR2J, Ghost homologue of POLR2G, POLR2H
  TFIIF = complex of GTF2F2, Ghost homologue of GTF2F1
  pol II promoter:TFIID:TFIIA:TFIIB complex = complex of GTF2B, pol II promoter:TFIID complex, TFIIA
  pol II promoter:TFIID complex = complex of DNA containing RNA Polymerase II promoter, TFIID
  TFIID = complex of TAF12, TAF13 (RCJMB04_1g22), TAF5 (RCJMB04_15p4), TBP, TAF3, TAF11, TAF9(1-264), TAF10, TAF9(1-251), TAF15, TAF4B, Ghost homologue of TAF6, TAF2, TAF4, TAF1, TAF8, TAF7
  TFIIA = complex of GTF2A2, GTF2A1(1-274), GTF2A1(275-376)
  pol II promoter:TFIID:TFIIA:TFIIB:Pol II:TFIIF:TFIIE complex = complex of TFIIE, pol II promoter:TFIID:TFIIA:TFIIB:Pol II:TFIIF complex
Evidence (PubMed): 8946909
Followed by: step 2

2. Formation of the closed pre-initiation complex
Equation: TFIIH + pol II promoter:TFIID:TFIIA:TFIIB:Pol II:TFIIF:TFIIE complex -> pol II closed pre-initiation complex
Compartment: nucleoplasm
Where:
  TFIIH = complex of CAK, A0A8V0X772, GTF2H5, GTF2H2, Ghost homologue of ERCC2, GTF2H3, ERCC3, GTF2H1
  CAK = complex of MNAT1, CCNH, CDK7
  pol II closed pre-initiation complex = complex of TFIIE, TFIIH, pol II promoter:TFIID:TFIIA:TFIIB:Pol II:TFIIF complex
Evidence (PubMed): 8946909
Leads on, in another pathway, to: RNA Polymerase II Promoter Opening: First Transition

3. Recognition and Binding of Core Promoter Elements by TFIID
Equation: DNA containing RNA Polymerase II promoter + TFIID -> pol II promoter:TFIID complex
Compartment: nucleoplasm
Evidence (PubMed): 8946909, 8330735
Followed by: step 4

4. Binding of TFIIA and TFIIB to the pol II promoter:TFIID complex
Equation: GTF2B + pol II promoter:TFIID complex + TFIIA -> pol II promoter:TFIID:TFIIA:TFIIB complex
Compartment: nucleoplasm
Evidence (PubMed): 8946909

Participating genes (38): A0A8V0X772, CCNH, CDK7, ERCC3, GTF2A1, GTF2A2, GTF2B, GTF2E1, GTF2F2, GTF2H1, GTF2H2, GTF2H3, GTF2H5, MNAT1, POLR2B, POLR2C, POLR2D, POLR2E, POLR2F, POLR2H, POLR2I, POLR2L, RCJMB04_15p4, RCJMB04_1g22, RCJMB04_27j8, TAF1, TAF10, TAF11, TAF12, TAF15, TAF2, TAF3, TAF4, TAF4B, TAF7, TAF8, TAF9, TBP

Pathway: RNA Polymerase II Transcription Pre-Initiation And Promoter Opening
Reactome R-GGA-73779; GO: transcription initiation at RNA polymerase II promoter (GO:0006367)

Parent pathway: RNA Polymerase II Transcription

Evidence (PubMed): 8946909